# Protein biosynthesis > organelle machinery > mitochondrial ribosome > small ribosomal subunit proteome > component mtRPS11

Organism: Coffea canephora
Source: MapMan bin assignment (PLAZA 5.0)

Genes assigned to this bin (1):
- Cc11_g05460

Identifier: 17.7.1.2.9
Parent bin: Protein biosynthesis > organelle machinery > mitochondrial ribosome > small ribosomal subunit proteome
